Organism: Cladophialophora psammophila CBS 110553. Proteins placed by automatic annotation (unreviewed entries).

Other members. Genes: A1O5_00060 (W9XZ65)

Pathway: L-phenylalanine biosynthesis (amino-acid biosynthesis) in Cladophialophora psammophila CBS 110553.
